Multi-process regulation > UPR (Unfolded Protein Response) signalling > IRE1-bZIP60 pathway > bifunctional protein kinase and ribonuclease (IRE1)
Lotus japonicus, MapMan bin assignment (PLAZA 5.0)

Identifier: 27.11.1.1
Parent bin: Multi-process regulation > UPR (Unfolded Protein Response) signalling > IRE1-bZIP60 pathway

Genes assigned to this bin (3):
- Lj2g0022367
- Lj4g0011847
- Lj4g0027136
